Lyases: carbon-carbon lyases (EC 4.1) in the metabolic network rhea_FLAPJ of Flavobacterium psychrophilum (strain ATCC 49511 / DSM 21280 / CIP 103535 / JIP02/86)

- uroporphyrinogen decarboxylase: 4 CO2 + coproporphyrinogen III <=> 4 H(+) + uroporphyrinogen III [generic compartment 1]. Genes: FP0041. EC 4.1.1.37
- aspartate 1-decarboxylase: L-aspartate + H(+) <=> CO2 + beta-alanine [generic compartment 1]. Genes: FP0107. EC 4.1.1.11
